Glutathione biosynthesis in Alloalcanivorax dieselolei B5

Class: Sulfur metabolism. Proteins placed by automatic annotation (unreviewed entries).

Sub-pathway: glutathione from L-cysteine and L-glutamate
Step 1 of 2: glutamate--cysteine ligase (EC 6.3.2.2). Genes: gshA (B5T_00500, K0C8H4)
  L-cysteine + L-glutamate + ATP = gamma-L-glutamyl-L-cysteine + ADP + phosphate + H(+) [RHEA:13285]
Step 2 of 2: glutathione synthase (EC 6.3.2.3). Genes: gshB (B5T_00069, K0C752)
  gamma-L-glutamyl-L-cysteine + glycine + ATP = glutathione + ADP + phosphate + H(+) [RHEA:13557]
